Protein homeostasis > ubiquitin-proteasome system > ubiquitin-fold protein conjugation > ubiquitin conjugation (ubiquitylation) > ubiquitin-ligase E3 activities > U-Box E3 ligase activities > bifunctional co-chaperone and E3 ubiquitin ligase (CHIP)
Glycine max, MapMan bin assignment (MapMan store resource 533)

Identifier: 19.2.2.1.4.2.3
Parent bin: Protein homeostasis > ubiquitin-proteasome system > ubiquitin-fold protein conjugation > ubiquitin conjugation (ubiquitylation) > ubiquitin-ligase E3 activities > U-Box E3 ligase activities

Genes assigned to this bin (5):
- glyma.u008400
- LOC100796519 (E3 ubiquitin-protein ligase CHIP)
- LOC106796555 (E3 ubiquitin-protein ligase CHIP)
- LOC100798587 (E3 ubiquitin-protein ligase CHIP)
- glyma.u006800
